EMBL GEMs Algoriella xinjiangensis XJ109: Valine, leucine, and isoleucine metabolism
Organism: Algoriella xinjiangensis XJ109
9 reactions and 4 genes.
The model file names no subsystems; reactions are grouped by the subsystem or pathway that their identifiers have in BiGG, VMH, KEGG or MetaCyc, so a group may be only a fragment of its pathway.

- H2O + (S)-3-Hydroxyisobutyryl-CoA => CoA + H+ + 3-Hydroxy-2-methylpropanoate in the cytosol. 3-hydroxyisobutyryl-CoA hydrolase (EC 3.1.2.4), no gene assigned.
- O2 + 2 Isobutyryl-CoA => 2 H2O + 2 2-Methylprop-2-enoyl-CoA in the cytosol. Acyl CoA dehydrogenase  isobutyryl CoA (EC 1.3.99.2), encoded by WP_092906900.1 or WP_092907406.1.
- 2-Oxoglutarate + L-Isoleucine <=> (S)-3-Methyl-2-oxopentanoate + L-Glutamate in the cytosol. Isoleucine transaminase (EC 2.6.1.42), encoded by WP_092905908.1.
- 2-Oxoglutarate + L-Leucine <=> 4-Methyl-2-oxopentanoate + L-Glutamate in the cytosol. Leucine transaminase (EC 2.6.1.67), encoded by WP_092905908.1.
- 2-Oxoglutarate + L-Valine <=> 3-Methyl-2-oxobutanoate + L-Glutamate in the cytosol. Valine transaminase (EC 2.6.1.6), encoded by WP_092905908.1.
- L-Threonine => 2-Oxobutanoate + Ammonium in the cytosol. L-threonine deaminase (EC 4.3.1.19), encoded by WP_092908689.1.
- 2-Oxobutanoate + H+ + Pyruvate => (S)-2-Aceto-2-hydroxybutanoate + CO2 in the cytosol. 2-aceto-2-hydroxybutanoate synthase (EC 2.2.1.6), no gene assigned.
- (S)-2-Aceto-2-hydroxybutanoate + H+ + NADPH <=> (R)-2,3-Dihydroxy-3-methylpentanoate + NADP+ in the cytosol. Ketol-acid reductoisomerase (2-Acetolactate) (EC 1.1.1.86), no gene assigned.
- (R)-2,3-Dihydroxy-3-methylpentanoate => (S)-3-Methyl-2-oxopentanoate + H2O in the cytosol. Dihydroxy-acid dehydratase (2,3-dihydroxy-3-methylpentanoate) (EC 4.2.1.9), no gene assigned.

Genes: WP_092906900.1, WP_092907406.1, WP_092905908.1, WP_092908689.1